Organism: Goekera deserti. Proteins placed by automatic annotation (unreviewed entries).

Member: glucose-1-phosphate adenylyltransferase (EC 2.7.7.27). Genes: glgC (G1H19_08720, A0A7K3WDT9)
  alpha-D-glucose 1-phosphate + ATP + H(+) = ADP-alpha-D-glucose + diphosphate [RHEA:12120]
Member: maltokinase (EC 2.7.1.175). Genes: G1H19_17060 (A0A7K3WJJ2)
  D-maltose + ATP = alpha-maltose 1-phosphate + ADP + H(+) [RHEA:31915]
Other members. Genes: glgB (G1H19_17055, A0A7K3WH37)

Pathway: glycogen biosynthesis (glycan biosynthesis) in Goekera deserti.
